Vitamin B2 metabolism in Brevibacillus brevis FJAT 0809 GLX
Subsystem of AGORA2 Brevibacillus brevis FJAT 0809 GLX, a genome-scale metabolic model of Brevibacillus brevis FJAT 0809 GLX, version 2.01. It holds 12 reactions and 18 genes.

- D-ribulose 5-phosphate(2-) -> 3,4-dihydroxy-2-butanone 4-phosphate + Formate + H+ in the cytosol. 3,4-Dihydroxy-2-butanone-4-phosphate synthase (EC 4.1.99.12), encoded by 1129895.3.1075_6.peg.
- 4-(1-D-Ribitylamino)-5-aminouracil + 3,4-dihydroxy-2-butanone 4-phosphate -> 6,7-Dimethyl-8-(1-D-ribityl)lumazine + 2 H2O + phosphate in the cytosol. riboflavin synthase (EC 2.5.1.9), encoded by 1129895.3.1074_8.peg.
- 2 6,7-Dimethyl-8-(1-D-ribityl)lumazine -> 4-(1-D-Ribitylamino)-5-aminouracil + Riboflavin in the cytosol. riboflavin synthase (EC 2.5.1.9), encoded by 1129895.3.1076_10.peg.
- ATP + Riboflavin -> ADP + FMN + H+ in the cytosol. Riboflavin Kinase (EC 2.7.1.26), encoded by 1129895.3.5389_17_19.peg.
- ATP + FMN + H+ -> FAD + Diphosphate in the cytosol. FMN Adenylyltransferase (EC 2.7.7.2), encoded by 1129895.3.5389_17_19.peg.
- 2,5-Diamino-6-(ribosylamino)-4-(3H)-pyrimidinone 5-phosphate + H2O + H+ -> 5-Amino-6-(5-phosphoribosylamino)uracil + Ammonium in the cytosol. diaminohydroxyphosphoribosylaminopryrimidine deaminase (25drapp) (EC 3.5.4.26), encoded by 1129895.3.1077_2_5.peg.
- 5-Amino-6-(5-phosphoribosylamino)uracil + H+ + NADPH -> 5-Amino-6-(5-phosphoribitylamino)uracil + NADP+ in the cytosol. 5-amino-6-(5-phosphoribosylamino)uracil reductase (EC 1.1.1.193), encoded by 1129895.3.1077_2_5.peg.
- 4 Fe2+ + 4 H+ + O2 -> 4 Fe3+ + 2 H2O in the cytosol. Ferroxidase (EC 1.16.3.1), encoded by MYS_RS0117260 or MYS_RS0118095 or MYS_RS0129285.
- GTP + 3 H2O -> 2,5-Diamino-6-hydroxy-4-(5-phosphoribosylamino)-pyrimidine + Formate + 2 H+ + Diphosphate in the cytosol. GTP cyclohydrolase II (EC 3.5.4.25), encoded by 1129895.3.1075_6.peg.
- 2,5-Diamino-6-hydroxy-4-(5-phosphoribosylamino)-pyrimidine + H2O + H+ -> 5-Amino-6-(5-phosphoribosylamino)uracil + Ammonium in the cytosol. diaminohydroxyphosphoribosylaminopyrimidine deaminase (EC 3.5.4.26), encoded by (MYS_RS0105450 and MYS_RS0105450) or MYS_RS0109270.
- ATP + GTP -> AMP + Guanosine 3-diphosphate 5-triphosphate + H+ in the cytosol. GTP diphosphokinase (EC 2.7.6.5), encoded by MYS_RS0103130 or (WP_016743684.1 or MYS_RS0129150 or MYS_RS0125735 or WP_016739234.1 or WP_016743107.1).
- H2O + NMN -> phosphate + N-Ribosylnicotinamide in the cytosol. 5-Nucleotidase (dTMP) (EC 3.1.3.35, 3.1.3.5, 3.1.3.89), encoded by WP_026134192.1 or MYS_RS0102760.

Genes: 1129895.3.1077_2_5.peg, 1129895.3.1075_6.peg, MYS_RS0105450, MYS_RS0109270, MYS_RS0117260, MYS_RS0118095, MYS_RS0129285, 1129895.3.5389_17_19.peg, MYS_RS0103130, WP_016743684.1, MYS_RS0129150, MYS_RS0125735, WP_016739234.1, WP_016743107.1, WP_026134192.1, MYS_RS0102760, 1129895.3.1074_8.peg, 1129895.3.1076_10.peg